L-kynurenine degradation in Leeuwenhoekiella aequorea

Class: Amino-acid degradation. Proteins placed by automatic annotation (unreviewed entries).

Sub-pathway: L-alanine and anthranilate from L-kynurenine
Step 1 of 1: kynureninase (EC 3.7.1.3). Genes: kynU (DSM00_638, A0A4V1KRG6)
  3-hydroxy-L-kynurenine + H2O = 3-hydroxyanthranilate + L-alanine + H(+) [RHEA:25143]
  L-kynurenine + H2O = anthranilate + L-alanine + H(+) [RHEA:16813]
